EMBL GEMs Micromonospora narathiwatensis DSM 45248: Pyrimidine metabolism
Organism: Micromonospora narathiwatensis DSM 45248
3 reactions and 2 genes.
The model file names no subsystems; reactions are grouped by the subsystem or pathway that their identifiers have in BiGG, VMH, KEGG or MetaCyc, so a group may be only a fragment of its pathway.

1. DCTP deaminase, EC 3.5.4.13
   CTP + H+ + H2O → Ammonium + UTP  (cytosol)
   Genes: WP_091202782.1

2. ITP:cytidine 5'-phosphotransferase, EC 2.7.1.48
   Cytidine + ITP → CMP + H+ + IDP  (cytosol)
   Genes: WP_091197907.1

3. Uridine kinase (ITP:Uridine), EC 2.7.1.48
   ITP + Uridine → H+ + IDP + UMP  (cytosol)
   Genes: WP_091197907.1